Pyridoxal 5'-phosphate salvage in Williamsia limnetica

Class: Cofactor metabolism. Proteins placed by automatic annotation (unreviewed entries).

Sub-pathway: pyridoxal 5'-phosphate from pyridoxine 5'-phosphate
Step 1 of 1: pyridoxal 5'-phosphate synthase (EC 1.4.3.5). Genes: pdxH (DFR67_106273, A0A318RNS1)
  pyridoxine 5'-phosphate + O2 = pyridoxal 5'-phosphate + H2O2 [RHEA:15149]
  pyridoxamine 5'-phosphate + O2 + H2O = pyridoxal 5'-phosphate + H2O2 + NH4(+) [RHEA:15817]
